(R,R)-butane-2,3-diol biosynthesis in Lophium mytilinum

Class: Polyol metabolism. Proteins placed by automatic annotation (unreviewed entries).

Sub-pathway: (R,R)-butane-2,3-diol from pyruvate
Step 2 of 3: acetolactate decarboxylase (EC 4.1.1.5). Genes: BU16DRAFT_52318 (A0A6A6QNJ6)
  (2S)-2-acetolactate + H(+) = (R)-acetoin + CO2 [RHEA:21580]
